Peroxisome - Bradyrhizobium arachidis
KEGG pathway barh04146
Organism: Bradyrhizobium arachidis (Prokaryotes > Bacteria > Alphaproteobacteria > Bradyrhizobium)
Genes are placed on KEGG's reference pathway by orthology. The organism may not use every step.
Class: Cellular Processes > Transport and catabolism

Genes:
- WN72_32025: NADP-dependent isocitrate dehydrogenase [K00031; EC 1.1.1.42]
- WN72_02465: aminotransferase class V-fold PLP-dependent enzyme [K00830; EC 2.6.1.44, 2.6.1.45, 2.6.1.51]
- WN72_33515: aminotransferase class V-fold PLP-dependent enzyme [K00830; EC 2.6.1.44, 2.6.1.45, 2.6.1.51]
- WN72_33525: alanine--glyoxylate aminotransferase family protein [K00830; EC 2.6.1.44, 2.6.1.45, 2.6.1.51]
- WN72_38515: MCD, Malonyl-CoA decarboxylase MCD [K01578; EC 4.1.1.9]
- WN72_21210: hydroxymethylglutaryl-CoA lyase [K01640; EC 4.1.3.4]
- WN72_24715: hydroxymethylglutaryl-CoA lyase [K01640; EC 4.1.3.4]
- WN72_26605: hydroxymethylglutaryl-CoA lyase [K01640; EC 4.1.3.4]
- WN72_02640: CoA transferase [K01796; EC 5.1.99.4]
- WN72_35165: CoA transferase [K01796; EC 5.1.99.4]
- WN72_04650: long-chain-fatty-acid--CoA ligase [K01897; EC 6.2.1.3]
- pimA (WN72_06090): dicarboxylate--CoA ligase PimA [K01897; EC 6.2.1.3]
- WN72_16165: long-chain fatty acid--CoA ligase [K01897; EC 6.2.1.3]
- WN72_33105: long-chain fatty acid--CoA ligase [K01897; EC 6.2.1.3]
- WN72_35565: long-chain fatty acid--CoA ligase [K01897; EC 6.2.1.3]
- WN72_44380: long-chain fatty acid--CoA ligase [K01897; EC 6.2.1.3]
- WN72_45085: long-chain fatty acid--CoA ligase [K01897; EC 6.2.1.3]
- WN72_46630: acyl-CoA synthetase [K01897; EC 6.2.1.3]
- WN72_03735: NAD(+) diphosphatase [K03426; EC 3.6.1.22]
- WN72_18635: catalase [K03781; EC 1.11.1.6]
- WN72_34845: catalase [K03781; EC 1.11.1.6]
- WN72_46015: catalase [K03781; EC 1.11.1.6]
- WN72_43655: superoxide dismutase [K04564; EC 1.15.1.1]
